CTP biosynthesis via de novo pathway in Sphingomonas psychrotolerans

Class: Pyrimidine metabolism. Proteins placed by automatic annotation (unreviewed entries).

Sub-pathway: UDP from UMP (UMPK route)
Step 1 of 1: UMP kinase (EC 2.7.4.22). Genes: pyrH (CVN68_05345, A0A2K8MG00)
  UMP + ATP = UDP + ADP [RHEA:24400]

Sub-pathway: CTP from UDP
Step 2 of 2: CTP synthase (glutamine hydrolyzing) (EC 6.3.4.2). Genes: pyrG (CVN68_05540, A0A2K8MG29)
  UTP + L-glutamine + ATP + H2O = CTP + L-glutamate + ADP + phosphate + 2 H(+) [RHEA:26426]
  L-glutamine + H2O = L-glutamate + NH4(+) [RHEA:15889]
  UTP + NH4(+) + ATP = CTP + ADP + phosphate + 2 H(+) [RHEA:16597]
